Organism: Salibaculum griseiflavum. Proteins placed by automatic annotation (unreviewed entries).

Sub-pathway: L-homocysteine from O-succinyl-L-homoserine
Step 1 of 1. Genes: metZ (DFK10_07340, A0A2V1P446)
  O-succinyl-L-homoserine + hydrogen sulfide = L-homocysteine + succinate [RHEA:27826]

Sub-pathway: L-homoserine from L-aspartate
Step 1 of 3: aspartate kinase (EC 2.7.2.4). Genes: DFK10_03780 (A0A2V1P5R8)
  L-aspartate + ATP = 4-phospho-L-aspartate + ADP [RHEA:23776]
Step 2 of 3: aspartate-semialdehyde dehydrogenase (EC 1.2.1.11). Genes: asd (DFK10_00415, A0A2V1PAY9)
  L-aspartate 4-semialdehyde + phosphate + NADP(+) = 4-phospho-L-aspartate + NADPH + H(+) [RHEA:24284]

Sub-pathway: O-acetyl-L-homoserine from L-homoserine
Step 1 of 1: homoserine O-acetyltransferase (EC 2.3.1.31). Genes: metAA (DFK10_14275, A0A2V1P0R1)
  L-homoserine + acetyl-CoA = O-acetyl-L-homoserine + CoA [RHEA:13701]

Not placed at a step:
Other members. Genes: DFK10_14020 (A0A2V1P125)

Pathway: L-methionine biosynthesis via de novo pathway (amino-acid biosynthesis) in Salibaculum griseiflavum.
